Organism: Porphyra umbilicalis. Proteins placed by automatic annotation (unreviewed entries).

Sub-pathway: alpha-D-mannose 1-phosphate from D-fructose 6-phosphate
Step 1 of 2: mannose-6-phosphate isomerase (EC 5.3.1.8). Genes: BU14_2297s0001 (A0A1X6NJG0)
  D-mannose 6-phosphate = D-fructose 6-phosphate [RHEA:12356]

Not placed at a step:
Other members. Genes: BU14_0031s0132 (A0A1X6PJW3)

Pathway: GDP-alpha-D-mannose biosynthesis (nucleotide-sugar biosynthesis) in Porphyra umbilicalis.
